PTBP1: predicted functional interactions
Reactome functional interaction network. Organism: Homo sapiens.

PTBP1 has a predicted functional interaction (classifier score) with CDK9 (0.95), CLN5 (0.94), DDX17 (0.88), HNRNPLL (0.94), HSPA5 (0.90), KHSRP (0.96), MED12 (0.88), NONO (0.92), NPM1 (0.88), PPP1R12A (0.88), PRMT1 (0.89), PTBP2 (0.93), PTBP3 (0.93), QKI (0.92), RBM10 (0.93), RRP1B (0.92), SFPQ (0.93), SMARCAD1 (0.88), TARDBP (0.94).